Exchange/demand reaction in Eubacterium sulci ATCC 35585
Subsystem of AGORA2 Eubacterium sulci ATCC 35585, a genome-scale metabolic model of Eubacterium sulci ATCC 35585, version 2.01. It holds 111 reactions and 101 genes.

1. Demand for ATP, Cytosolic
   ATP + H2O => ADP + H+ + phosphate  (cytosol)

2. DNA replication
   => DNA replication  (cytosol)
   Genes: g.216330.CDS.1404 and g.216330.CDS.1345 and g.216330.CDS.1082 and g.216330.CDS.602 and (g.216330.CDS.962 or g.216330.CDS.43) and unknown gene and g.216330.CDS.1269 and unknown gene and g.216330.CDS.1378 and g.216330.CDS.1115 and unknown gene and g.216330.CDS.1171 and g.216330.CDS.924 and g.216330.CDS.1442 and g.216330.CDS.888 and g.216330.CDS.1246 and g.216330.CDS.1105 and unknown gene and g.216330.CDS.351 and g.216330.CDS.204 and unknown gene and g.216330.CDS.1383 and g.216330.CDS.1309

3. Protein biosynthesis
   => Protein biosynthesis  (cytosol)
   Genes: g.216330.CDS.1544 and g.216330.CDS.1415 and g.216330.CDS.869 and g.216330.CDS.1038 and g.216330.CDS.345 and g.216330.CDS.1526 and g.216330.CDS.664 and g.216330.CDS.482 and g.216330.CDS.1552 and g.216330.CDS.1182 and g.216330.CDS.1153 and g.216330.CDS.1092 and g.216330.CDS.1141 and g.216330.CDS.1125 and g.216330.CDS.1088 and g.216330.CDS.99 and g.216330.CDS.1239 and g.216330.CDS.1289 and g.216330.CDS.1162 and g.216330.CDS.1193 and g.216330.CDS.1540 and g.216330.CDS.1275 and g.216330.CDS.1534 and g.216330.CDS.1272 and g.216330.CDS.1255 and g.216330.CDS.1013 and unknown gene and g.216330.CDS.1248 and g.216330.CDS.1066 and g.216330.CDS.592 and g.216330.CDS.1382 and g.216330.CDS.421 and g.216330.CDS.1407 and g.216330.CDS.422 and g.216330.CDS.1318 and g.216330.CDS.1426 and g.216330.CDS.126 and g.216330.CDS.1308 and g.216330.CDS.384 and g.216330.CDS.1454 and g.216330.CDS.1100 and g.216330.CDS.1007 and g.216330.CDS.1387 and g.216330.CDS.18 and g.216330.CDS.230 and g.216330.CDS.818 and g.216330.CDS.1227 and g.216330.CDS.1405 and g.216330.CDS.1058 and g.216330.CDS.1362 and g.216330.CDS.359 and unknown gene and g.216330.CDS.1499 and g.216330.CDS.870 and g.216330.CDS.476 and g.216330.CDS.1463 and g.216330.CDS.695 and g.216330.CDS.1505 and g.216330.CDS.81 and g.216330.CDS.542 and g.216330.CDS.1541 and g.216330.CDS.939 and unknown genes and g.216330.CDS.1039 and g.216330.CDS.587 and g.216330.CDS.605 and g.216330.CDS.252 and g.216330.CDS.985 and g.216330.CDS.1458 and g.216330.CDS.170 and g.216330.CDS.1462 and g.216330.CDS.1330 and g.216330.CDS.1180 and unknown gene and g.216330.CDS.1393 and g.216330.CDS.168

4. RNA transcription
   => RNA transcription  (cytosol)
   Genes: g.216330.CDS.454 and unknown gene and g.216330.CDS.1477 and g.216330.CDS.469 and g.216330.CDS.50 and g.216330.CDS.1336 and unknown gene and g.216330.CDS.947 and g.216330.CDS.280 and g.216330.CDS.1231 and g.216330.CDS.1167 and g.216330.CDS.234 and unknown gene

Boundary reactions, cytosol, leaves the system: 4-Hydroxy-benzyl alcohol; L-homocysteine; teichuronic acid (GlcA + GalNac, 45 repeating unit).

Boundary reactions, cytosol, both ways: 4,5-dihydroxy-2,3-pentanedione; Produced biomass; Peptidoglycan polymer (n-1 subunits).

Boundary reactions, extracellular space, both ways: 1,2-Diacyl-sn-glycerol (dioctadecanoyl, n-C18:0); meso-2,6-Diaminoheptanedioate; 2-Demethylmenaquinone 8; 3-methyl-2-oxopentanoate; Acetate; Acetoacetate; Adenosylcobalamin; L-alanine; L-alanyl-L-aspartate; L-alanyl-L-glutamine; L-alanyl-L-glutamate; L-alanylglycine; L-alanyl-L-histidine; L-alanyl-L-leucine; L-alanyl-L-threonine; Allantoin; L-arginine; arsenite; arsenate; Biotin; Butyrate; calcium(2+); Cob(I)alamin; Cob(II)alamin; Cadmium; L-cysteinylglycine; Chloride; Carbon dioxide; Co2+; chromate; cytosine; Cu2+; Fe2+; Fe3+; Folate; Formate; Fumarate; D-gluconate; L-glutamine; Glycyl-L-asparagine; Glycyl-L-aspartate; glycine betaine; Gly-Cys; Glycyl-L-glutamine; Glycyl-L-glutamate; Glycylleucine; Glycyl-L-methionine; Glycylphenylalanine; Glycylproline; Glycyl-L-tyrosine; Guanine; proton; Hydrogen; Water; Hg2+; L-histidine; Hypoxanthine; L-isoleucine; potassium; D-lactate; L-lactate; L-leucine; L-lysine; D-Methionine; L-methionine; L-methionyl-L-alanine; L-Methionine Sulfoxide; magnesium; Mn2+; Menaquinone 8; Sodium; Nicotinate; Ammonium; O2; octadecanoate (n-C18:0); Lead; L-phenylalanine; Protoheme; hydrogenphosphate; (R)-Pantothenate; Propionate; L-proline; Putrescine; Pyridoxamine; Pyridoxal; Pyridoxine; Pyruvate; Ubiquinone-8; Riboflavin; L-serine; Siroheme; sulfate; Spermidine; Succinate; Thiamin; L-threonine; L-tryptophan; L-tyrosine; uracil; L-valine; Zinc.

Genes: g.216330.CDS.1404, g.216330.CDS.1345, g.216330.CDS.1082, g.216330.CDS.602, g.216330.CDS.962, g.216330.CDS.43, g.216330.CDS.1269, g.216330.CDS.1378, g.216330.CDS.1115, g.216330.CDS.1171, g.216330.CDS.924, g.216330.CDS.1442, g.216330.CDS.888, g.216330.CDS.1246, g.216330.CDS.1105, g.216330.CDS.351, g.216330.CDS.204, g.216330.CDS.1383, g.216330.CDS.1309, g.216330.CDS.1544, g.216330.CDS.1415, g.216330.CDS.869, g.216330.CDS.1038, g.216330.CDS.345, g.216330.CDS.1526, g.216330.CDS.664, g.216330.CDS.482, g.216330.CDS.1552, g.216330.CDS.1182, g.216330.CDS.1153, g.216330.CDS.1092, g.216330.CDS.1141, g.216330.CDS.1125, g.216330.CDS.1088, g.216330.CDS.99, g.216330.CDS.1239, g.216330.CDS.1289, g.216330.CDS.1162, g.216330.CDS.1193, g.216330.CDS.1540, g.216330.CDS.1275, g.216330.CDS.1534, g.216330.CDS.1272, g.216330.CDS.1255, g.216330.CDS.1013, g.216330.CDS.1248, g.216330.CDS.1066, g.216330.CDS.592, g.216330.CDS.1382, g.216330.CDS.421, g.216330.CDS.1407, g.216330.CDS.422, g.216330.CDS.1318, g.216330.CDS.1426, g.216330.CDS.126, g.216330.CDS.1308, g.216330.CDS.384, g.216330.CDS.1454, g.216330.CDS.1100, g.216330.CDS.1007, g.216330.CDS.1387, g.216330.CDS.18, g.216330.CDS.230, g.216330.CDS.818, g.216330.CDS.1227, g.216330.CDS.1405, g.216330.CDS.1058, g.216330.CDS.1362, g.216330.CDS.359, g.216330.CDS.1499, g.216330.CDS.870, g.216330.CDS.476, g.216330.CDS.1463, g.216330.CDS.695, g.216330.CDS.1505, g.216330.CDS.81, g.216330.CDS.542, g.216330.CDS.1541, g.216330.CDS.939, g.216330.CDS.1039, g.216330.CDS.587, g.216330.CDS.605, g.216330.CDS.252, g.216330.CDS.985, g.216330.CDS.1458, g.216330.CDS.170, g.216330.CDS.1462, g.216330.CDS.1330, g.216330.CDS.1180, g.216330.CDS.1393, g.216330.CDS.168, g.216330.CDS.454, g.216330.CDS.1477, g.216330.CDS.469, g.216330.CDS.50, g.216330.CDS.1336, g.216330.CDS.947, g.216330.CDS.280, g.216330.CDS.1231, g.216330.CDS.1167, g.216330.CDS.234